UDP-N-acetyl-alpha-D-glucosamine biosynthesis in Clostridium chauvoei JF4335

Class: Nucleotide-sugar biosynthesis. Proteins placed by automatic annotation (unreviewed entries).

Sub-pathway: UDP-N-acetyl-alpha-D-glucosamine from N-acetyl-alpha-D-glucosamine 1-phosphate
Step 1 of 1: UDP-N-acetylglucosamine diphosphorylase (EC 2.7.7.23); glucosamine-1-phosphate N-acetyltransferase (EC 2.3.1.157). Genes: glmU (CCH01_01400, S6ENS0)
  N-acetyl-alpha-D-glucosamine 1-phosphate + UTP + H(+) = UDP-N-acetyl-alpha-D-glucosamine + diphosphate [RHEA:13509]
  alpha-D-glucosamine 1-phosphate + acetyl-CoA = N-acetyl-alpha-D-glucosamine 1-phosphate + CoA + H(+) [RHEA:13725]
